A KEGG organism pathway
Organism: Pseudomonas khavaziana (Prokaryotes > Bacteria > other Gammaproteobacteria > Pseudomonas)
Derived from the reference map by orthology, which does not show that the pathway is active here.
Only part of this genome's gene assignments is listed here.

[Reaction sequence 1 (genes listed for only part of it)]
1. D-Glucose 1-phosphate => dTDP-glucose. dTTP + D-Glucose 1-phosphate <=> Diphosphate + dTDP-glucose (R02328, EC 2.7.7.24). Catalysed by glucose-1-phosphate thymidylyltransferase: rfbA (QYQ93_02375).
2. dTDP-glucose => dTDP-4-oxo-6-deoxy-D-glucose. dTDP-glucose <=> dTDP-4-oxo-6-deoxy-D-glucose + H2O (R06513, EC 4.2.1.46). Catalysed by dTDP-glucose 4,6-dehydratase: rfbB (QYQ93_02380).
3. dTDP-4-oxo-6-deoxy-D-glucose <=> dTDP-4-dehydro-beta-L-rhamnose (R06514, EC 5.1.3.13). Catalysed by dTDP-4-dehydrorhamnose 3,5-epimerase: rfbC (QYQ93_02370).
4. dTDP-4-dehydro-beta-L-rhamnose => dTDP-L-rhamnose. Reaction R02777.

[Further reactions]
D-Glucose 1-phosphate <=> D-Glucose 6-phosphate (R08639, EC 5.4.2.2). Catalysed by phosphoglucomutase: pgm (QYQ93_14300).
1D-myo-Inositol 3-phosphate => myo-Inositol. 1D-myo-Inositol 3-phosphate + H2O <=> myo-Inositol + Orthophosphate (R01187, EC 3.1.3.25). Catalysed by myo-inositol-1(or 4)-monophosphatase: suhB (QYQ93_24000).
myo-Inositol => 2,4,6/3,5-Pentahydroxycyclohexanone. myo-Inositol + NAD+ <=> 2,4,6/3,5-Pentahydroxycyclohexanone + NADH + H+ (R01183, EC 1.1.1.18). Catalysed by myo-inositol 2-dehydrogenase / D-chiro-inositol 1-dehydrogenase: QYQ93_11995.

Name of this pathway: Streptomycin biosynthesis - Pseudomonas khavaziana
KEGG pathway pkv00521
Class: Metabolism > Biosynthesis of other secondary metabolites

[Modules complete in this genome]
dTDP-L-Rha biosynthesis, Glc-1P => dTDP-L-Rha (M00793)
